Organism: Tripterygium wilfordii
Source: MapMan bin assignment (PLAZA 5.0)

Genes assigned to this bin (1):
- TWI63G1355

MapMan bin: External stimuli response > pathogen > defense mechanisms > systemic acquired resistance (SAR) > regulatory protein (SNI1)
Identifier: 26.9.3.1.3
Parent bin: External stimuli response > pathogen > defense mechanisms > systemic acquired resistance (SAR)
